glycine degradation

Organism: Quercus suber
Source: CorkoakCyc enzyme list, placed on PMN pathways by enzyme name (computationally predicted pathway/genome database)

Steps:
1. glycine + a tetrahydrofolate + NAD+ => a 5,10-methylenetetrahydrofolate + ammonium + CO2 + NADH (EC 1.4.1.27; GCVMULTI-RXN)
   enzyme: gcv system, encoded by LOC112023799, LOC112023818, LOC112030934, LOC112031759, LOC112032030, LOC112032033
2. glycine + a 5,10-methylenetetrahydrofolate + H2O <=> L-serine + a tetrahydrofolate (EC 2.1.2.1; GLYOHMETRANS-RXN)
   enzyme: 5,10-methylenetetrahydrofolate:glycine hydroxymethyltransferase, encoded by LOC111992070, LOC112023241, LOC112025593, LOC112009067, LOC111997596, LOC112012306, LOC112013783, LOC111999842, LOC112014115, LOC111987008, LOC112037558, LOC112038389
3. L-serine => pyruvate + ammonium (EC 4.3.1.17; 4.3.1.17-RXN)
   enzyme: L-serine deaminase, encoded by LOC111992416, LOC112008105, LOC112010501, LOC112031330, LOC112031377, LOC112001229

Genes (24): LOC112023799, LOC112023818, LOC112030934, LOC112031759, LOC112032030, LOC112032033, LOC111992070, LOC112023241, LOC112025593, LOC112009067, LOC111997596, LOC112012306, LOC112013783, LOC111999842, LOC112014115, LOC111987008, LOC112037558, LOC112038389, LOC111992416, LOC112008105, LOC112010501, LOC112031330, LOC112031377, LOC112001229

Identifier: PWY0-1608
Pathway class: Glycine Degradation
Evidence in the reference record: experimental
